N(7)-methylguanine-tRNA biosynthesis in Prevotella dentalis DSM 3688

Class: tRNA modification. Proteins placed by automatic annotation (unreviewed entries).

Member: tRNA (guanine(46)-N(7))-methyltransferase (EC 2.1.1.33). Genes: trmB (Prede_1682, L0JF86)
  guanosine(46) in tRNA + S-adenosyl-L-methionine = N(7)-methylguanosine(46) in tRNA + S-adenosyl-L-homocysteine [RHEA:42708]
